One subsystem of Gut microbiome atlas model msp_0018, a genome-scale metabolic model of Eisenbergiella massiliensis (metagenomic species pangenome msp_0018): 18 reactions.
The model file names no subsystems; reactions are grouped by the subsystem or pathway that their identifiers have in BiGG, VMH, KEGG or MetaCyc, so a group may be only a fragment of its pathway.

reaction | equation | compartment | EC | gene rule | PMID
(R)-Mevalonate:NAD+ oxidoreductase (CoA-acetylating) | 2 NAD + CoA + Mevalonic acid <-> 2 NADH + 2 H+ + HMG-CoA | cytosol | 1.1.1.88 | - | -
ATP:(R)-mevalonate 5-phosphotransferase | ATP + Mevalonic acid -> ADP + 5-phosphomevalonate | cytosol | 2.7.1.36 | - | -
ATP:(R)-5-phosphomevalonate phosphotransferase | ATP + 5-phosphomevalonate <-> ADP + 5-diphosphomevalonate | cytosol | 2.7.4.2 | - | -
ATP:(R)-5-diphosphomevalonate carboxy-lyase (dehydrating) | ATP + 5-diphosphomevalonate -> ADP + Phosphate + CO2 + Isopentenyldiphosphate | cytosol | 4.1.1.33 | - | -
Isopentenyl-diphosphate delta3-delta2-isomerase | Isopentenyldiphosphate <-> DMAPP | cytosol | 5.3.3.2 | - | -
Dimethylallyl-diphosphate:isopentenyl-diphosphate | Isopentenyldiphosphate + DMAPP -> PPi + Geranyldiphosphate | cytosol | 2.5.1.1, 2.5.1.10, 2.5.1.29 | - | -
Geranyl-diphosphate:isopentenyl-diphosphate geranyltrans-transferase | Isopentenyldiphosphate + Geranyldiphosphate -> PPi + Farnesyldiphosphate | cytosol | 2.5.1.1, 2.5.1.10, 2.5.1.29 | - | -
trans,trans-Farnesyl-diphosphate:isopentenyl-diphosphate | Isopentenyldiphosphate + Farnesyldiphosphate -> PPi + Geranylgeranyl diphosphate | cytosol | 2.5.1.29 | - | -
rxn01487 | 3 NADPH + 3 H+ + Geranylgeranyl diphosphate -> 3 NADP + Phytyl diphosphate | cytosol | 1.3.1.83 | - | -
decaprenyl synthase | 7 Isopentenyldiphosphate + Farnesyldiphosphate -> 7 PPi + all trans Decaprenyl diphosphate | cytosol | 2.5.1.91 | - | -
di-trans,poly-cis-Decaprenyl-diphosphate:isopentenyl-diphosphate | 7 Isopentenyldiphosphate + trans,trans,cis-Geranylgeranyl diphosphate -> 7 PPi + Bactoprenyl diphosphate | cytosol | 2.5.1.31 | - | -
CTP: 2-C-Methyl-D-erythritol 4-phosphate cytidylyltransferase | CTP + 2-C-methyl-D-erythritol4-phosphate <-> PPi + 4--cytidine5-diphospho-2-C-methyl-D-erythritol | cytosol | 2.7.7.60 | - | -
ATP: 4-(Cytidine 5'-diphospho)-2-C-methyl-D-erythritol | ATP + 4--cytidine5-diphospho-2-C-methyl-D-erythritol <-> ADP + 2-phospho-4--cytidine5-diphospho-2-C-methyl-D-erythritol | cytosol | 2.7.1.148 | - | -
2-Phospho-4-(cytidine 5'-diphospho)-2-C-methyl-D-erythritol | CMP + 2-C-methyl-D-erythritol2-4-cyclodiphosphate -> 2-phospho-4--cytidine5-diphospho-2-C-methyl-D-erythritol | cytosol | 4.6.1.12 | - | -
1-Deoxy-D-xylulose-5-phosphate isomeroreductase | NADP + 2-C-methyl-D-erythritol4-phosphate <-> NADPH + H+ + 1-deoxy-D-xylulose5-phosphate | cytosol | 1.1.1.267 | - | -
(E)-4-hydroxy-3-methylbut-2-en-1-yl-diphosphate:oxidized ferredoxinoxidoreductase (hydrating) | 2-C-methyl-D-erythritol2-4-cyclodiphosphate + 2 Reducedferredoxin <-> H2O + 1-Hydroxy-2-methyl-2-butenyl 4-diphosphate + 2 Oxidizedferredoxin | cytosol | 1.17.7.1 | - | -
isopentenyl-diphosphate:NAD(P)+ oxidoreductase | NADPH + H+ + 1-Hydroxy-2-methyl-2-butenyl 4-diphosphate -> H2O + NADP + Isopentenyldiphosphate | cytosol | 1.17.1.2 | - | -
1-hydroxy-2-methyl-2-(E)-butenyl 4-diphosphate reductase (dmpp) | NADH + H+ + 1-Hydroxy-2-methyl-2-butenyl 4-diphosphate -> H2O + NAD + DMAPP | cytosol | 1.17.1.2 | - | -

Subsystem: Terpenoid backbone biosynthesis